AGORA2 Bifidobacterium longum ERR2230052: Galactose metabolism
Organism: Bifidobacterium longum ERR2230052
7 reactions and 11 genes.

1. b-galactosidase (LACZ), EC 3.2.1.23
   H2O + Lactose -> D-Galactose + D-glucose  (cytosol)
   Genes: ERR2230052.contigs.RAST.CDS.608 or ERR2230052.contigs.RAST.CDS.1311 or ERR2230052.contigs.RAST.CDS.806 or ERR2230052.contigs.RAST.CDS.610 or ERR2230052.contigs.RAST.CDS.971
   MetaNetX MNXR93705

2. Galactokinase (GALK), EC 2.7.1.6
   ATP + D-Galactose -> ADP + D-galactopyranose 1-phosphate + H+  (cytosol)
   Genes: ERR2230052.contigs.RAST.CDS.1267
   MetaNetX MNXR32659

3. Galactose-1-Phosphate Uridylyltransferase (GALT), EC 2.7.7.10, 2.7.7.64
   D-galactopyranose 1-phosphate + H+ + UTP <-> Diphosphate + UDP-D-galactose(2-)  (cytosol)
   Genes: ERR2230052.contigs.RAST.CDS.1268
   Rhea 14212; KEGG R00502; MetaNetX MNXR100014

4. UDPglucose 4-Epimerase (UDPG4E), EC 5.1.3.2
   UDPglucose <-> UDP-D-galactose(2-)  (cytosol)
   Genes: ERR2230052.contigs.RAST.CDS.516 or ERR2230052.contigs.RAST.CDS.1102 or ERR2230052.contigs.RAST.CDS.1074
   KEGG R00291; MetaNetX MNXR105057

5. UDPglucose-Hexose-1-Phosphate Uridylyltransferase (UGLT), EC 2.7.7.12
   D-galactopyranose 1-phosphate + UDPglucose <-> D-Glucose 1-phosphate + UDP-D-galactose(2-)  (cytosol)
   KEGG R00955; MetaNetX MNXR105090

6. UTP-Glucose-1-Phosphate Uridylyltransferase (GALU), EC 2.7.7.9
   D-Glucose 1-phosphate + H+ + UTP <-> Diphosphate + UDPglucose  (cytosol)
   Genes: ERR2230052.contigs.RAST.CDS.375
   MetaNetX MNXR69105

7. Tagatose-bisphosphate aldolase (TGBPA), EC 4.1.2.40
   D-Tagatose 1,6-biphosphate <-> Dihydroxyacetone phosphate + Glyceraldehyde 3-phosphate  (cytosol)
   MetaNetX MNXR51075

Genes: ERR2230052.contigs.RAST.CDS.1267, ERR2230052.contigs.RAST.CDS.1268, ERR2230052.contigs.RAST.CDS.375, ERR2230052.contigs.RAST.CDS.608, ERR2230052.contigs.RAST.CDS.1311, ERR2230052.contigs.RAST.CDS.806, ERR2230052.contigs.RAST.CDS.610, ERR2230052.contigs.RAST.CDS.971, ERR2230052.contigs.RAST.CDS.516, ERR2230052.contigs.RAST.CDS.1102, ERR2230052.contigs.RAST.CDS.1074